# Amino acid metabolism > biosynthesis > pyruvate family > pyruvate-derived amino acids > leucine > isopropylmalate isomerase heterodimer > large subunit

Organism: Sorghum bicolor
Source: MapMan bin assignment (PLAZA 5.0)

Genes assigned to this bin (1):
- LOC8055065 (3-isopropylmalate dehydratase large subunit, chloroplastic)

Identifier: 4.1.3.2.5.2.1
Parent bin: Amino acid metabolism > biosynthesis > pyruvate family > pyruvate-derived amino acids > leucine > isopropylmalate isomerase heterodimer
